Clusters of the STRING functional association network
Organism: Phaseolus vulgaris

TRAMP complex, and Zinc finger, CCHC-type superfamily: V7APL7_PHAVU, V7AT99_PHAVU, V7AVI4_PHAVU, V7AVJ1_PHAVU, V7B825_PHAVU, V7BC21_PHAVU, V7BET9_PHAVU, V7BFW5_PHAVU, V7BM56_PHAVU, V7BMW9_PHAVU, V7CQ14_PHAVU, V7CVZ3_PHAVU
TRAMP complex, and Plant bZIP transcription factors: V7AT99_PHAVU, V7AVJ1_PHAVU, V7B825_PHAVU, V7BC21_PHAVU, V7BM56_PHAVU, V7CQ14_PHAVU
Sterile alpha motif., and RNA 3 uridylation: V7ALG0_PHAVU, V7ALH9_PHAVU, V7ANL9_PHAVU, V7AZ45_PHAVU, V7B0G8_PHAVU, V7B440_PHAVU, V7C5B8_PHAVU, V7C6D0_PHAVU, V7CBA9_PHAVU, V7CH29_PHAVU, V7CPA8_PHAVU
Sterile alpha motif., and RNA 3 uridylation: V7ALH9_PHAVU, V7ANL9_PHAVU, V7B0G8_PHAVU, V7CBA9_PHAVU, V7CH29_PHAVU
Mixed, incl. Leucine-rich repeats, typical (most populated) subfamily, and Leucine Rich Repeat: V7AY94_PHAVU, V7B1K7_PHAVU, V7B6S8_PHAVU, V7B7F1_PHAVU, V7B960_PHAVU, V7B992_PHAVU, V7B9U2_PHAVU, V7BCE0_PHAVU, V7BCK0_PHAVU, V7BCM9_PHAVU, V7BCZ9_PHAVU, V7BEZ1_PHAVU, V7BLF2_PHAVU, V7BNW8_PHAVU, V7BU44_PHAVU, V7BU81_PHAVU, V7BWV5_PHAVU, V7C141_PHAVU, V7C1Q9_PHAVU, V7C278_PHAVU, V7C3W4_PHAVU, V7C496_PHAVU, V7C4G8_PHAVU, V7C4P4_PHAVU, V7C5T9_PHAVU, V7C6P5_PHAVU, V7CCT4_PHAVU, V7CCU7_PHAVU, V7CIS1_PHAVU, V7CJN3_PHAVU, V7CMI8_PHAVU, V7CSM0_PHAVU, V7CU55_PHAVU, V7CU63_PHAVU
Mixed, incl. Leucine-rich repeats, typical (most populated) subfamily, and Receptor-like protein 23-like: V7AY94_PHAVU, V7B1K7_PHAVU, V7B7F1_PHAVU, V7B960_PHAVU, V7B992_PHAVU, V7B9U2_PHAVU, V7BCE0_PHAVU, V7BCK0_PHAVU, V7BCZ9_PHAVU, V7BEZ1_PHAVU, V7BLF2_PHAVU, V7BU44_PHAVU, V7BU81_PHAVU, V7C141_PHAVU, V7C496_PHAVU, V7C5T9_PHAVU, V7C6P5_PHAVU, V7CJN3_PHAVU, V7CMI8_PHAVU, V7CU55_PHAVU, V7CU63_PHAVU
Mixed, incl. Leucine-rich repeats, typical (most populated) subfamily, and Structural constituent of cell wall: V7AY94_PHAVU, V7B1K7_PHAVU, V7B7F1_PHAVU, V7B9U2_PHAVU, V7BCK0_PHAVU, V7BCZ9_PHAVU, V7BU81_PHAVU, V7C496_PHAVU, V7C5T9_PHAVU, V7CMI8_PHAVU, V7CU63_PHAVU
Mixed, incl. Structural constituent of cell wall, and Leucine-rich repeats, typical (most populated) subfamily: V7AY94_PHAVU, V7B7F1_PHAVU, V7BCK0_PHAVU, V7BCZ9_PHAVU, V7CU63_PHAVU
Mixed, incl. Leucine-rich repeats, typical (most populated) subfamily, and Receptor-like protein 23-like: V7B960_PHAVU, V7B992_PHAVU, V7BCE0_PHAVU, V7BEZ1_PHAVU, V7BLF2_PHAVU, V7BU44_PHAVU, V7C141_PHAVU, V7C6P5_PHAVU, V7CJN3_PHAVU, V7CU55_PHAVU
Mixed, incl. Leucine-rich repeats, typical (most populated) subfamily, and C-JID domain: V7B960_PHAVU, V7BLF2_PHAVU, V7C141_PHAVU, V7C6P5_PHAVU, V7CU55_PHAVU
Mixed, incl. Response to symbiotic fungus, and Disease resistance protein, RPW8-like: V7B6S8_PHAVU, V7BNW8_PHAVU, V7BWV5_PHAVU, V7C278_PHAVU, V7C4G8_PHAVU, V7C4P4_PHAVU, V7CCT4_PHAVU, V7CCU7_PHAVU, V7CIS1_PHAVU, V7CSM0_PHAVU
Mixed, incl. Response to symbiotic fungus, and Disease resistance protein, RPW8-like: V7BNW8_PHAVU, V7BWV5_PHAVU, V7C4P4_PHAVU, V7CCT4_PHAVU, V7CCU7_PHAVU
Mixed, incl. Leucine rich repeat, and Leucine-rich repeats, typical (most populated) subfamily: ppgip2, V7AMI4_PHAVU, V7AZG5_PHAVU, V7B489_PHAVU, V7B494_PHAVU, V7B5S4_PHAVU, V7B5V2_PHAVU, V7B927_PHAVU, V7B937_PHAVU, V7BDH4_PHAVU, V7BH35_PHAVU, V7BSM0_PHAVU, V7BZ22_PHAVU, V7C1U0_PHAVU, V7C334_PHAVU, V7C490_PHAVU, V7C6E8_PHAVU, V7C7R8_PHAVU, V7CFU2_PHAVU, V7CGI6_PHAVU, V7CGV4_PHAVU, V7CKA8_PHAVU, V7CLH5_PHAVU, V7CQ11_PHAVU, V7CYA8_PHAVU, V7CYK2_PHAVU
Mixed, incl. Response to symbiotic fungus, and Leucine Rich repeat: V7B5S4_PHAVU, V7B5V2_PHAVU, V7B937_PHAVU, V7BDH4_PHAVU, V7BH35_PHAVU, V7BZ22_PHAVU, V7C1U0_PHAVU, V7C490_PHAVU, V7C7R8_PHAVU, V7CFU2_PHAVU, V7CGI6_PHAVU, V7CGV4_PHAVU, V7CKA8_PHAVU, V7CLH5_PHAVU, V7CYK2_PHAVU
Mixed, incl. Leucine Rich repeat, and Pollen receptor-like kinase 1-6/SFR4-like: V7B5S4_PHAVU, V7B937_PHAVU, V7BZ22_PHAVU, V7C490_PHAVU, V7CGV4_PHAVU, V7CKA8_PHAVU, V7CLH5_PHAVU
Mixed, incl. Response to symbiotic fungus, and mRNA cis splicing, via spliceosome: V7BH35_PHAVU, V7C1U0_PHAVU, V7CFU2_PHAVU, V7CGI6_PHAVU, V7CYK2_PHAVU
Mixed, incl. Receptor-like protein RLP12/44/30/35, and Leucine-rich repeats, typical (most populated) subfamily: ppgip2, V7AMI4_PHAVU, V7AZG5_PHAVU, V7B489_PHAVU, V7B494_PHAVU, V7B927_PHAVU, V7BSM0_PHAVU, V7C334_PHAVU, V7C6E8_PHAVU, V7CQ11_PHAVU, V7CYA8_PHAVU
Mixed, incl. Receptor-like protein RLP12/44/30/35, and Leucine-rich repeats, typical (most populated) subfamily: V7AMI4_PHAVU, V7AZG5_PHAVU, V7B494_PHAVU, V7B927_PHAVU, V7BSM0_PHAVU
Mixed, incl. Leucine-rich repeats, typical (most populated) subfamily, and Leucine Rich repeat: ppgip2, V7B489_PHAVU, V7C6E8_PHAVU, V7CQ11_PHAVU, V7CYA8_PHAVU
Mixed, incl. Leucine-rich repeats, typical (most populated) subfamily, and Receptor-like protein 23-like: ppgip3, V7B3J6_PHAVU, V7B988_PHAVU, V7BGJ5_PHAVU, V7BND1_PHAVU, V7CB99_PHAVU
Mixed, incl. Leucine Rich repeats (2 copies), and Disease resistance protein, RPW8-like: V7B333_PHAVU, V7B4C1_PHAVU, V7C620_PHAVU, V7C6S6_PHAVU, V7CQD3_PHAVU
Mixed, incl. Receptor-like protein 23-like, and C-JID domain: V7B3Z3_PHAVU, V7B9X6_PHAVU, V7BTL4_PHAVU, V7BYN7_PHAVU, V7C1L6_PHAVU, V7C446_PHAVU, V7C4R6_PHAVU, V7CJF6_PHAVU, V7CMV5_PHAVU, V7CUY3_PHAVU
Mixed, incl. C-JID domain, and Receptor-like protein 23-like: V7B3Z3_PHAVU, V7BYN7_PHAVU, V7C1L6_PHAVU, V7C4R6_PHAVU, V7CMV5_PHAVU
Mixed, incl. Peptide receptor activity, and C-JID domain: V7AYC6_PHAVU, V7B7F6_PHAVU, V7B9Q6_PHAVU, V7C586_PHAVU, V7CQQ2_PHAVU
Mixed, incl. Leucine-rich repeat 3, and Peptide hormone binding: V7BBW5_PHAVU, V7BG53_PHAVU, V7BU76_PHAVU, V7BUJ1_PHAVU, V7C4H2_PHAVU, V7CCS9_PHAVU, V7CFN1_PHAVU, V7CSU9_PHAVU, V7CSW0_PHAVU, V7CT51_PHAVU
Peptide hormone binding, and Leucine-rich repeat 3: V7BG53_PHAVU, V7BU76_PHAVU, V7BUJ1_PHAVU, V7CSU9_PHAVU, V7CSW0_PHAVU
Disease resistance protein, RPW8-like, and Receptor-like protein 23-like: V7B8J9_PHAVU, V7BPR2_PHAVU, V7C2B0_PHAVU, V7CLP7_PHAVU, V7CQG4_PHAVU
Mixed, incl. Leucine Rich Repeat, and Receptor-like protein RLP12/44/30/35: V7AGF3_PHAVU, V7B0V7_PHAVU, V7B2H7_PHAVU, V7B3U9_PHAVU, V7B985_PHAVU, V7B9A8_PHAVU, V7BAW8_PHAVU, V7BBM6_PHAVU, V7BC39_PHAVU, V7BG88_PHAVU, V7BGJ9_PHAVU, V7BH46_PHAVU, V7C135_PHAVU, V7C1U7_PHAVU, V7C2L1_PHAVU, V7C439_PHAVU, V7C450_PHAVU, V7C5E0_PHAVU, V7C6N0_PHAVU, V7CIP5_PHAVU, V7CLD0_PHAVU, V7CRQ8_PHAVU, V7CSC8_PHAVU, V7CY36_PHAVU, PHAVU_L007300g
Mixed, incl. Leucine Rich Repeat, and Receptor-like protein RLP12/44/30/35: V7AGF3_PHAVU, V7B0V7_PHAVU, V7B2H7_PHAVU, V7B3U9_PHAVU, V7B985_PHAVU, V7B9A8_PHAVU, V7BAW8_PHAVU, V7BBM6_PHAVU, V7BC39_PHAVU, V7BG88_PHAVU, V7C135_PHAVU, V7C1U7_PHAVU, V7C439_PHAVU, V7C450_PHAVU, V7CLD0_PHAVU, V7CRQ8_PHAVU, V7CSC8_PHAVU, PHAVU_L007300g
Mixed, incl. Receptor-like protein RLP12/44/30/35, and Leucine Rich Repeat: V7B0V7_PHAVU, V7B2H7_PHAVU, V7B3U9_PHAVU, V7B985_PHAVU, V7BAW8_PHAVU, V7BBM6_PHAVU, V7BC39_PHAVU, V7C135_PHAVU, V7C439_PHAVU, V7C450_PHAVU, V7CLD0_PHAVU, V7CRQ8_PHAVU, PHAVU_L007300g
Mixed, incl. Receptor-like protein RLP12/44/30/35, and Leucine Rich Repeat: V7B0V7_PHAVU, V7B3U9_PHAVU, V7BAW8_PHAVU, V7BBM6_PHAVU, V7BC39_PHAVU, V7C135_PHAVU, V7C450_PHAVU
Leucine Rich Repeat, and Malectin-like domain: V7AGF3_PHAVU, V7B9A8_PHAVU, V7BG88_PHAVU, V7C1U7_PHAVU, V7CSC8_PHAVU
Mixed, incl. Receptor-like protein 23-like, and Leucine Rich repeat: V7AUB7_PHAVU, V7AWA2_PHAVU, V7B836_PHAVU, V7B965_PHAVU, V7C3D1_PHAVU
Leucine-rich repeat, typical subtype, and Leucine-rich repeats, typical (most populated) subfamily: V7AJ56_PHAVU, V7AK83_PHAVU, V7AN34_PHAVU, V7AP89_PHAVU, V7B465_PHAVU, V7B6B9_PHAVU, V7B6W5_PHAVU, V7B6X7_PHAVU, V7B901_PHAVU, V7BI03_PHAVU, V7BM07_PHAVU, V7BN03_PHAVU, V7C156_PHAVU, V7C1P2_PHAVU, V7C1S6_PHAVU, V7C4B3_PHAVU, V7C5E2_PHAVU, V7C5G4_PHAVU, V7CL52_PHAVU, V7CMW0_PHAVU, V7D2F9_PHAVU
Mixed, incl. Leucine-rich repeats, typical (most populated) subfamily, and Receptor-like protein 23-like: V7AK83_PHAVU, V7AN34_PHAVU, V7AP89_PHAVU, V7B6X7_PHAVU, V7BM07_PHAVU, V7BN03_PHAVU, V7C1P2_PHAVU, V7C4B3_PHAVU, V7C5E2_PHAVU, V7C5G4_PHAVU, V7CL52_PHAVU, V7CMW0_PHAVU
Mixed, incl. Leucine-rich repeats, typical (most populated) subfamily, and Receptor-like protein 23-like: V7AN34_PHAVU, V7AP89_PHAVU, V7BM07_PHAVU, V7BN03_PHAVU, V7C4B3_PHAVU
Detection of hormone stimulus, and Rx, N-terminal: V7AJ56_PHAVU, V7B6B9_PHAVU, V7B6W5_PHAVU, V7BI03_PHAVU, V7C156_PHAVU
Mixed, incl. THUMP domain, and Nucleologenesis: V7AQA7_PHAVU, V7AZY8_PHAVU, V7BYJ7_PHAVU, V7CFP9_PHAVU, V7CT25_PHAVU
Mixed, incl. Pollen receptor-like kinase 1-6/SFR4-like, and Procambium histogenesis: V7ATW6_PHAVU, V7B5S6_PHAVU, V7BEC8_PHAVU, V7BEX0_PHAVU, V7BGB8_PHAVU, V7BSK8_PHAVU, V7C289_PHAVU, V7C292_PHAVU, V7CFQ1_PHAVU, V7CKZ8_PHAVU, V7CSH9_PHAVU
Mixed, incl. Pollen receptor-like kinase 1-6/SFR4-like, and Leucine Rich repeat: V7B5S6_PHAVU, V7BEX0_PHAVU, V7C292_PHAVU, V7CFQ1_PHAVU, V7CKZ8_PHAVU, V7CSH9_PHAVU
